Organism: Paenibacillus contaminans. Proteins placed by automatic annotation (unreviewed entries).

Sub-pathway: N(2)-acetyl-L-ornithine from L-glutamate
Step 1 of 4: amino-acid N-acetyltransferase (EC 2.3.1.1); glutamate N-acetyltransferase (EC 2.3.1.35). Genes: argJ (DQG23_27630, A0A329MBZ4)
  L-glutamate + acetyl-CoA = N-acetyl-L-glutamate + CoA + H(+) [RHEA:24292]
  N(2)-acetyl-L-ornithine + L-glutamate = N-acetyl-L-glutamate + L-ornithine [RHEA:15349]
Step 2 of 4: acetylglutamate kinase (EC 2.7.2.8). Genes: argB (DQG23_27635, A0A329MBF7)
  N-acetyl-L-glutamate + ATP = N-acetyl-L-glutamyl 5-phosphate + ADP [RHEA:14629]
Step 3 of 4: N-acetyl-gamma-glutamyl-phosphate reductase (EC 1.2.1.38). Genes: argC (DQG23_27625, A0A329MFI3), argC (DQG23_12265, A0A329MLQ4)
  N-acetyl-L-glutamate 5-semialdehyde + phosphate + NADP(+) = N-acetyl-L-glutamyl 5-phosphate + NADPH + H(+) [RHEA:21588]
Step 4 of 4: acetylornithine transaminase (EC 2.6.1.11). Genes: argD (DQG23_27640, A0A329MDN6)
  N(2)-acetyl-L-ornithine + 2-oxoglutarate = N-acetyl-L-glutamate 5-semialdehyde + L-glutamate [RHEA:18049]

Sub-pathway: carbamoyl phosphate from bicarbonate
Step 1 of 1: carbamoyl-phosphate synthase (glutamine-hydrolyzing) (EC 6.3.5.5). Genes: carA (DQG23_17990, A0A329ML33)
  hydrogencarbonate + L-glutamine + 2 ATP + H2O = carbamoyl phosphate + L-glutamate + 2 ADP + phosphate + 2 H(+) [RHEA:18633]
  L-glutamine + H2O = L-glutamate + NH4(+) [RHEA:15889]
Step 1 of 1: carbamoyl-phosphate synthase (glutamine-hydrolyzing) (EC 6.3.5.5); carbamoyl-phosphate synthase (ammonia) (EC 6.3.4.16). Genes: carB (DQG23_17995, A0A329MJ15)
  hydrogencarbonate + L-glutamine + 2 ATP + H2O = carbamoyl phosphate + L-glutamate + 2 ADP + phosphate + 2 H(+) [RHEA:18633]
  hydrogencarbonate + NH4(+) + 2 ATP = carbamoyl phosphate + 2 ADP + phosphate + 2 H(+) [RHEA:18029]

Sub-pathway: L-arginine from L-ornithine and carbamoyl phosphate
Step 2 of 3: argininosuccinate synthase (EC 6.3.4.5). Genes: argG (DQG23_27650, A0A329MIL2)
  L-citrulline + L-aspartate + ATP = 2-(N(omega)-L-arginino)succinate + AMP + diphosphate + H(+) [RHEA:10932]
Step 3 of 3: argininosuccinate lyase (EC 4.3.2.1). Genes: argH (DQG23_27655, A0A329MCM2)
  2-(N(omega)-L-arginino)succinate = fumarate + L-arginine [RHEA:24020]

Not placed at a step:
Other members. Genes: argR (DQG23_25430, A0A329MFG6)

Pathway: L-arginine biosynthesis (amino-acid biosynthesis) in Paenibacillus contaminans.
